Organism: Sterrhoptilus dennistouni. Proteins placed by automatic annotation (unreviewed entries).

Sub-pathway: UMP from uridine
Step 1 of 1: uridine/cytidine kinase (EC 2.7.1.48). Genes: Uck2 (STEDEN_R04656, A0A7K9S7J6)
  uridine + ATP = UMP + ADP + H(+) [RHEA:16825]
  cytidine + ATP = CMP + ADP + H(+) [RHEA:24674]
Step 1 of 1: uridine/cytidine kinase (EC 2.7.1.48). Genes: Uckl1_0 (STEDEN_R05136, A0A7K9RIT9), Uck1 (STEDEN_R10844, A0A7K9RMI5), Uckl1_1 (STEDEN_R09703, A0A7K9RMY3)
  cytidine + ATP = CMP + ADP + H(+) [RHEA:24674]
  uridine + ATP = UMP + ADP + H(+) [RHEA:16825]

Sub-pathway: uracil from uridine (phosphorylase route)
Step 1 of 1: uridine phosphorylase (EC 2.4.2.3); pyrimidine-nucleoside phosphorylase (EC 2.4.2.2). Genes: Upp1 (STEDEN_R00590, A0A7K9RYQ5), Upp2 (STEDEN_R11033, A0A7K9S9P6)
  uridine + phosphate = alpha-D-ribose 1-phosphate + uracil [RHEA:24388]

Pathway: UMP biosynthesis via salvage pathway (pyrimidine metabolism) in Sterrhoptilus dennistouni.
